Organism: Methanoculleus marisnigri JR1. Proteins placed by automatic annotation (unreviewed entries).

Sub-pathway: cob(II)yrinate a,c-diamide from sirohydrochlorin (anaerobic route)
Step 10 of 10: cobyrinate a,c-diamide synthase (glutamine-hydrolyzing) (EC 6.3.5.11); Ni-sirohydrochlorin a,c-diamide synthase (EC 6.3.5.12). Genes: cbiA (Memar_0532, A3CSW5), cbiA (Memar_1734, A3CWB1)
  cob(II)yrinate + 2 L-glutamine + 2 ATP + 2 H2O = cob(II)yrinate a,c diamide + 2 L-glutamate + 2 ADP + 2 phosphate + 2 H(+) [RHEA:26289]
  Ni-sirohydrochlorin + 2 L-glutamine + 2 ATP + 2 H2O = Ni-sirohydrochlorin a,c-diamide + 2 L-glutamate + 2 ADP + 2 phosphate + 2 H(+) [RHEA:52896]

Sub-pathway: adenosylcobalamin from cob(II)yrinate a,c-diamide
Step 7 of 7: adenosylcobinamide-GDP ribazoletransferase (EC 2.7.8.26). Genes: cobS (Memar_0733, A3CTG6)
  alpha-ribazole 5'-phosphate + adenosylcob(III)inamide-GDP = adenosylcob(III)alamin 5'-phosphate + GMP + H(+) [RHEA:23560]
  alpha-ribazole + adenosylcob(III)inamide-GDP = adenosylcob(III)alamin + GMP + H(+) [RHEA:16049]

Not placed at a step:
Other members. Genes: cobD (Memar_0008, A3CRE3), Memar_0510 (A3CSU3), Memar_0512 (A3CSU5), Memar_0513 (A3CSU6), Memar_0515 (A3CSU8), cbiN (Memar_0530, A3CSW3), cbiM (Memar_0531, A3CSW4)

Pathway: adenosylcobalamin biosynthesis (cofactor biosynthesis) in Methanoculleus marisnigri JR1.
